Sulfur metabolism in Caldicellulosiruptor kristjanssonii (strain ATCC 700853 / DSM 12137 / I77R1B)
Subsystem of Path2Models BMID000000140895, a genome-scale metabolic model of Caldicellulosiruptor kristjanssonii (strain ATCC 700853 / DSM 12137 / I77R1B). It holds 10 reactions and 14 genes.
The model assigns no subsystems; reactions are grouped by the KEGG pathway of their KEGG reaction, so a group may be only a fragment of its pathway. Arrows are two-way because the pipeline did not curate directions.

1. O3-acetyl-L-serine:hydrogen-sulfide 2-amino-2-carboxyethyltransferase (MNXR30965_i), EC 2.5.1.47, 2.5.1.49, 2.5.1.65, 4.2.99.8
   acetate + L-cysteine zwitterion ⇌ O-acetyl-L-serine zwitterion + hydrogen sulfide  (intracellular)
   Genes: Calkr_1148 or Calkr_1627 or MetaCyc_GI3P_1130_MONOMER or MetaCyc_GI3P_1173_MONOMER or MetaCyc_GI3P_1662_MONOMER
   KEGG R00897

2. acetyl-CoA:L-serine O-acetyltransferase (MNXR4808_i), EC 2.3.1.30
   CoA + O-acetyl-L-serine zwitterion ⇌ acetyl-CoA(4-) + L-serine  (intracellular)
   Genes: Calkr_2255 or MetaCyc_GI3P_2310_MONOMER
   KEGG R00586

3. hydrogen-sulfide:NADP+ oxidoreductase (MNXR32737_i), EC 1.8.1.2, 1.8.2.2
   3 H2O + 3 NADP(+) + hydrogen sulfide ⇌ 3 H(+) + 3 NADPH + HSO(3)(-)  (intracellular)
   KEGG R00858

4. AMP,sulfite:acceptor oxidoreductase (adenosine-5'-phosphosulfate-forming) (MNXR60852_i), EC 1.8.99.2
   H(+) + AMP + HSO(3)(-) + FAD ⇌ adenosine 5'-phosphosulfate + FADH2  (intracellular)
   Genes: Calkr_1174 or Calkr_1175
   KEGG R08553

5. ATP:sulfate adenylyltransferase (MNXR4764_i), EC 2.7.7.4
   H(+) + ATP + sulfate ⇌ diphosphate(3-) + adenosine 5'-phosphosulfate  (intracellular)
   Genes: Calkr_1176 or Calkr_1177 or MetaCyc_GI3P_1202_MONOMER or MetaCyc_GI3P_1946_MONOMER
   KEGG R00529

6. ATP:adenylylsulfate 3'-phosphotransferase (MNXR513_i), EC 2.7.1.25
   H(+) + 3'-phosphoadenosine-5'-phosphosulfate + ADP ⇌ adenosine 5'-phosphosulfate + ATP  (intracellular)
   Genes: Calkr_1177 or MetaCyc_GI3P_1202_MONOMER
   KEGG R00509

7. 3'-Phospho-5'-adenylyl sulfate 3'-phosphohydrolase (MNXR966_i), EC 3.1.3.7
   H2O + 3'-phosphoadenosine-5'-phosphosulfate ⇌ adenosine 5'-phosphosulfate + phosphate  (intracellular)
   Genes: Calkr_1177
   KEGG R00508

8. ADP:sulfate adenylyltransferase (MNXR4859_i), EC 2.7.7.5
   H(+) + sulfate + ADP ⇌ adenosine 5'-phosphosulfate + phosphate  (intracellular)
   Genes: Calkr_1176 or Calkr_1177
   KEGG R00530

9. Adenylylsulfate sulfohydrolase (MNXR5457_i), EC 3.6.2.1
   H2O + adenosine 5'-phosphosulfate ⇌ 2 H(+) + AMP + sulfate  (intracellular)
   Genes: Calkr_1176 or Calkr_1177
   KEGG R00531

10. adenosine 3',5'-bisphosphate,sulfite:oxidized-thioredoxin oxidoreductase (3'-phosphoadenosine-5'-phosphosulfate -forming) (MNXR4102_i), EC 1.8.4.8
   H(+) + thioredoxin disulfide + adenosine 3',5'-bisphosphate + HSO(3)(-) ⇌ thioredoxin + 3'-phosphoadenosine-5'-phosphosulfate  (intracellular)
   Genes: MetaCyc_GI3P_1201_MONOMER
   KEGG R02021